Transport, Outer Membrane in Magnetococcus marinus MC 1
Subsystem of EMBL GEMs Magnetococcus marinus MC 1, a genome-scale metabolic model of Magnetococcus marinus MC 1. It holds 21 reactions and 13 genes.
The model file names no subsystems; reactions are grouped by the subsystem or pathway that their identifiers have in BiGG, VMH, KEGG or MetaCyc, so a group may be only a fragment of its pathway.

- 3-Oxoadipate [extracellular space] <-> 3-Oxoadipate [periplasm]. 3OXOADPt LPAREN ex RPAREN, no gene assigned.
- 4-Hydroxybenzaldehyde [extracellular space] <-> 4-Hydroxybenzaldehyde [periplasm]. 4-hydroxybenzaldehyde transport via diffusion (extracellular to periplasm), encoded by WP_011713463.1 or WP_011713598.1.
- Butanol [extracellular space] <-> Butanol [periplasm]. Butanol transport via diffusion (extracellular to periplasm), encoded by WP_011713463.1 or WP_011713598.1.
- Dodecanoate (n-C12:0) [extracellular space] -> Dodecanoate (n-C12:0) [periplasm]. Fatty acid (dodecanoate) transport via facilitated irreversible diffusion (extracellular to periplasm), encoded by WP_049757613.1.
- Fe-enterobactin [extracellular space] + H+ [periplasm] -> H+ [cytosol] + Fe-enterobactin [periplasm]. Fe-enterobactin transport via ton system (extracellular), encoded by WP_011712165.1 and WP_011712166.1 and WP_011713252.1 and WP_049757754.1.
- Guanine [extracellular space] <-> Guanine [periplasm]. Guanine transport via diffusion (extracellular to periplasm), encoded by WP_011713463.1 or WP_011713598.1.
- Hexadecanoate (n-C16:0) [extracellular space] -> Hexadecanoate (n-C16:0) [periplasm]. Hexadecanoate transport via facilitated irreversible diffusion (extracellular to periplasm), encoded by WP_049757613.1.
- Hexadecenoate (n-C16:1) [extracellular space] -> Hexadecenoate (n-C16:1) [periplasm]. Hexadecenoate transport via facilitated irreversible diffusion (extracellular to periplasm), encoded by WP_049757613.1.
- 4-Hydroxyphenylacetate [extracellular space] <-> 4-Hydroxyphenylacetate [periplasm]. 4-hydroxyphenylacetate transport via diffusion (extracellular to periplasm), encoded by WP_011712615.1.
- KDO(2)-lipid IV(A) [periplasm] -> KDO(2)-lipid IV(A) [extracellular space]. KDO(2)-lipid IV A transport via vector (periplasm to extracellular), no gene assigned.
- Octadecanoate (n-C18:0) [extracellular space] -> Octadecanoate (n-C18:0) [periplasm]. Octadecanoate transport via facilitated irreversible diffusion (extracellular to periplasm), encoded by WP_049757613.1.
- Octadecenoate (n-C18:1) [extracellular space] -> Octadecenoate (n-C18:1) [periplasm]. Octadecenoate (n-C18:1) transport via facilitated irreversible diffusion (extracellular to periplasm), encoded by WP_049757613.1.
- Protoheme [periplasm] -> Protoheme [extracellular space]. Protoheme transport irreversible out via diffusion (periplasm to extracellular), no gene assigned.
- H+ [periplasm] + Salmochelin-S4-Fe-III [extracellular space] -> H+ [cytosol] + Salmochelin-S4-Fe-III [periplasm]. Salmochelin S4 Fe III transport via ton system extracellular, no gene assigned.
- Toluene [extracellular space] <-> Toluene [periplasm]. Toluene  outer membrane porin transport, encoded by WP_011713463.1 or WP_011713598.1 or WP_081436197.1.
- Tetradecanoate (n-C14:0) [extracellular space] -> Tetradecanoate (n-C14:0) [periplasm]. Tetradecanoate transport via facilitated irreversible diffusion (extracellular to periplasm), encoded by WP_049757613.1.
- Tetradecenoate (n-C14:1) [extracellular space] -> Tetradecenoate (n-C14:1) [periplasm]. Tetradecenoate transport via facilitated irreversible diffusion (extracellular to periplasm), encoded by WP_049757613.1.
- Novobiocin [extracellular space] <-> Novobiocin [periplasm]. Novobiocin transport via diffusion (extracellular to periplasm), spontaneous (no gene).
- H+ [periplasm] + Novobiocin [periplasm] -> H+ [cytosol] + Novobiocin [extracellular space]. Novobiocin transport via TolC system, encoded by (WP_011712654.1 and WP_011714715.1 and WP_041641318.1) or (WP_011713809.1 and WP_011714715.1 and WP_041641318.1).
- Rifampin [extracellular space] <-> Rifampin [periplasm]. Rifampin transport via diffusion (extracellular to periplasm), spontaneous (no gene).
- H+ [periplasm] + Rifampin [periplasm] -> H+ [cytosol] + Rifampin [extracellular space]. Rifampin transport via TolC system, encoded by (WP_011712654.1 and WP_011714715.1 and WP_041641318.1) or (WP_011713809.1 and WP_011714715.1 and WP_041641318.1).

Genes: WP_011713463.1, WP_011713598.1, WP_049757613.1, WP_011712165.1, WP_011712166.1, WP_011713252.1, WP_049757754.1, WP_011712615.1, WP_011712654.1, WP_011714715.1, WP_041641318.1, WP_011713809.1, WP_081436197.1